L-alanine degradation via transaminase pathway in Nestor notabilis

Class: Amino-acid degradation. Proteins placed by automatic annotation (unreviewed entries).

Sub-pathway: pyruvate from L-alanine
Step 1 of 1: alanine transaminase (EC 2.6.1.2). Genes: N333_11524 (A0A091S545)
  L-alanine + 2-oxoglutarate = pyruvate + L-glutamate [RHEA:19453]
